Protein sumoylation in Trichinella pseudospiralis

Class: Protein modification. Proteins placed by automatic annotation (unreviewed entries).

Other members. Genes: uba2 (T4D_15167, A0A0V1F6J8), uba2 (T4B_2715, A0A0V1HJI8)
